Pyridoxine 5'-phosphate biosynthesis in Vreelandella maris

Class: Cofactor biosynthesis. Proteins placed by automatic annotation (unreviewed entries).

Sub-pathway: pyridoxine 5'-phosphate from D-erythrose 4-phosphate
Step 2 of 5: 4-phosphoerythronate dehydrogenase (EC 1.1.1.290). Genes: pdxB (HUO07_05425, A0A7Y6RB46)
  4-phospho-D-erythronate + NAD(+) = (R)-3-hydroxy-2-oxo-4-phosphooxybutanoate + NADH + H(+) [RHEA:18829]
Step 3 of 5: phosphoserine transaminase (EC 2.6.1.52). Genes: serC (HUO07_10845, A0A7Y6RD70)
  4-(phosphooxy)-L-threonine + 2-oxoglutarate = (R)-3-hydroxy-2-oxo-4-phosphooxybutanoate + L-glutamate [RHEA:16573]
  O-phospho-L-serine + 2-oxoglutarate = 3-phosphooxypyruvate + L-glutamate [RHEA:14329]
Step 4 of 5: 4-hydroxythreonine-4-phosphate dehydrogenase (EC 1.1.1.262). Genes: pdxA (HUO07_16410, A0A7Y6RFQ8)
  4-(phosphooxy)-L-threonine + NAD(+) = 3-amino-2-oxopropyl phosphate + CO2 + NADH [RHEA:32275]
Step 5 of 5: pyridoxine 5'-phosphate synthase (EC 2.6.99.2). Genes: pdxJ (HUO07_08230, A0A7Y6V960)
  3-amino-2-oxopropyl phosphate + 1-deoxy-D-xylulose 5-phosphate = pyridoxine 5'-phosphate + phosphate + 2 H2O + H(+) [RHEA:15265]
